L-leucine degradation in Crocodylus porosus

Class: Amino-acid degradation. Proteins placed by automatic annotation (unreviewed entries).

Sub-pathway: (S)-3-hydroxy-3-methylglutaryl-CoA from 3-isovaleryl-CoA
Step 1 of 3: isovaleryl-CoA dehydrogenase (EC 1.3.8.4); short-chain acyl-CoA dehydrogenase (EC 1.3.8.1). Genes: IVD (A0A7M4FPA8)
  3-methylbutanoyl-CoA + oxidized [electron-transfer flavoprotein] + H(+) = 3-methylbut-2-enoyl-CoA + reduced [electron-transfer flavoprotein] [RHEA:12276]
  butanoyl-CoA + oxidized [electron-transfer flavoprotein] + H(+) = (2E)-butenoyl-CoA + reduced [electron-transfer flavoprotein] [RHEA:24004]
  pentanoyl-CoA + oxidized [electron-transfer flavoprotein] + H(+) = (2E)-pentenoyl-CoA + reduced [electron-transfer flavoprotein] [RHEA:43456]
  hexanoyl-CoA + oxidized [electron-transfer flavoprotein] + H(+) = (2E)-hexenoyl-CoA + reduced [electron-transfer flavoprotein] [RHEA:43464]
Step 1 of 3: isovaleryl-CoA dehydrogenase (EC 1.3.8.4); short-chain acyl-CoA dehydrogenase (EC 1.3.8.1). Genes: IVD (A0A7M4FPB6)
  3-methylbutanoyl-CoA + oxidized [electron-transfer flavoprotein] + H(+) = 3-methylbut-2-enoyl-CoA + reduced [electron-transfer flavoprotein] [RHEA:12276]
  butanoyl-CoA + oxidized [electron-transfer flavoprotein] + H(+) = (2E)-butenoyl-CoA + reduced [electron-transfer flavoprotein] [RHEA:24004]
  hexanoyl-CoA + oxidized [electron-transfer flavoprotein] + H(+) = (2E)-hexenoyl-CoA + reduced [electron-transfer flavoprotein] [RHEA:43464]
  pentanoyl-CoA + oxidized [electron-transfer flavoprotein] + H(+) = (2E)-pentenoyl-CoA + reduced [electron-transfer flavoprotein] [RHEA:43456]
Step 1 of 3: isovaleryl-CoA dehydrogenase (EC 1.3.8.4); short-chain acyl-CoA dehydrogenase (EC 1.3.8.1). Genes: IVD (A0A7M4FLI8)
  3-methylbutanoyl-CoA + oxidized [electron-transfer flavoprotein] + H(+) = 3-methylbut-2-enoyl-CoA + reduced [electron-transfer flavoprotein] [RHEA:12276]
  pentanoyl-CoA + oxidized [electron-transfer flavoprotein] + H(+) = (2E)-pentenoyl-CoA + reduced [electron-transfer flavoprotein] [RHEA:43456]
  butanoyl-CoA + oxidized [electron-transfer flavoprotein] + H(+) = (2E)-butenoyl-CoA + reduced [electron-transfer flavoprotein] [RHEA:24004]
  hexanoyl-CoA + oxidized [electron-transfer flavoprotein] + H(+) = (2E)-hexenoyl-CoA + reduced [electron-transfer flavoprotein] [RHEA:43464]
Step 1 of 3: isovaleryl-CoA dehydrogenase (EC 1.3.8.4); short-chain acyl-CoA dehydrogenase (EC 1.3.8.1). Genes: IVD (A0A7M4G3G5)
  3-methylbutanoyl-CoA + oxidized [electron-transfer flavoprotein] + H(+) = 3-methylbut-2-enoyl-CoA + reduced [electron-transfer flavoprotein] [RHEA:12276]
  hexanoyl-CoA + oxidized [electron-transfer flavoprotein] + H(+) = (2E)-hexenoyl-CoA + reduced [electron-transfer flavoprotein] [RHEA:43464]
  butanoyl-CoA + oxidized [electron-transfer flavoprotein] + H(+) = (2E)-butenoyl-CoA + reduced [electron-transfer flavoprotein] [RHEA:24004]
  pentanoyl-CoA + oxidized [electron-transfer flavoprotein] + H(+) = (2E)-pentenoyl-CoA + reduced [electron-transfer flavoprotein] [RHEA:43456]
Step 2 of 3: methylcrotonoyl-CoA carboxylase (EC 6.4.1.4). Genes: MCCC2 (A0A7M4DY40), ENSCPRG00005011710.1 (A0A7M4EZD2)
  3-methylbut-2-enoyl-CoA + hydrogencarbonate + ATP = 3-methyl-(2E)-glutaconyl-CoA + ADP + phosphate + H(+) [RHEA:13589]
